Nicotinate and nicotinamide metabolism - Candidatus Electrothrix laxa
KEGG pathway elax00760
Organism: Candidatus Electrothrix laxa (Prokaryotes > Bacteria > Thermodesulfobacteriota > Electrothrix)
The steps and any description are KEGG's general ones. This genome's genes are matched to them by orthology.
Only part of this genome's gene assignments is listed here.
Class: Metabolism > Metabolism of cofactors and vitamins

[NAD biosynthesis, aspartate => quinolinate => NAD (module M00115, partly present)]
(1) L-Aspartate => Iminoaspartate. L-Aspartate + Oxygen <=> Iminoaspartate + Hydrogen peroxide (R00481, EC 1.4.3.16). Catalysed by L-aspartate oxidase: nadB (KKHLCK_12585).
(2) Iminoaspartate => Quinolinate. Reaction R04292.
(3) Quinolinate => Nicotinate D-ribonucleotide. Nicotinate D-ribonucleotide + Diphosphate + CO2 <=> Quinolinate + 5-Phospho-alpha-D-ribose 1-diphosphate (R03348, EC 2.4.2.19). Catalysed by nicotinate-nucleotide pyrophosphorylase (carboxylating): nadC (KKHLCK_14860).
(4) Nicotinate D-ribonucleotide <=> Deamino-NAD+. Reaction R03005.
(5) Deamino-NAD+ => NAD+. ATP + Deamino-NAD+ + L-Glutamine + H2O <=> AMP + Diphosphate + NAD+ + L-Glutamate (R00257, EC 6.3.5.1). Catalysed by NAD+ synthase (glutamine-hydrolysing): KKHLCK_06880.
